Clusters of the STRING functional association network
Organism: Cavia porcellus
Each line gives the genes, then the name.

ZNF367, LOC100714902, REEP2, REEP4, ATL3, INSYN1, Rtn3, C3orf14, SOX13, CEP85, BACE2, Rtn1, GSTCD, SPAST, LOC100723927, NEMP2, LNPK, RTN2, BACE1, Atl2, GBP1, BSCL2, ATL1, PDZD8, LOC100714630, DEPDC1B, ENSCPOP00000022460, CCDC150, REEP5, NEMP1, UBALD1, SPART, C1orf43, Rtn4, LOC100725203, SMIM3, REEP3, SMIM1, CCDC34, UBALD2, CCDC77, TNFAIP8, ENSCPOP00000031754, LRRN4CL, ENSCPOP00000032241, REEP1 -> Mixed, incl. Endoplasmic reticulum tubular network organization, and Guanylate-binding protein, C-terminal domain
LOC100714902, REEP2, REEP4, ATL3, INSYN1, Rtn3, BACE2, Rtn1, SPAST, RTN2, BACE1, Atl2, GBP1, BSCL2, ATL1, LOC100714630, REEP5, SPART, Rtn4, LOC100725203, SMIM3, REEP3, SMIM1, TNFAIP8, ENSCPOP00000031754, LRRN4CL, REEP1 -> Mixed, incl. Guanylate-binding protein, C-terminal domain superfamily, and TB2/DP1, HVA22 family
REEP2, REEP4, ATL3, INSYN1, Rtn3, BACE2, Rtn1, SPAST, RTN2, BACE1, Atl2, BSCL2, ATL1, REEP5, SPART, Rtn4, SMIM3, REEP3, SMIM1, ENSCPOP00000031754, LRRN4CL, REEP1 -> Mixed, incl. Endoplasmic reticulum tubular network organization, and Memapsin-like
REEP4, ATL3, Rtn3, BACE2, Rtn1, SPAST, RTN2, BACE1, Atl2, ATL1, REEP5, Rtn4, REEP3, REEP1 -> Endoplasmic reticulum tubular network organization, and Memapsin-like
ATL3, Rtn1, RTN2, Atl2, REEP5 -> Reticulon, and Endoplasmic reticulum tubular network membrane
KIF5B, KIF5A, KLC2, KLC1, KLC4 -> Kinesin light chain repeat, and Retrograde neuronal dense core vesicle transport
REEP4, SPAST, ATL1, REEP3, REEP1 -> TB2/DP1, HVA22 family, and Spindle disassembly
BSCL2, SPART, SMIM3, SMIM1, LRRN4CL -> Regulation of phosphatidic acid biosynthetic process, and Regulation of collateral sprouting in absence of injury
LOC100714902, GBP1, LOC100714630, LOC100725203, TNFAIP8 -> Guanylate-binding protein, C-terminal, and Domain of unknown function (DUF758)
ZNF367, C3orf14, SOX13, CEP85, GSTCD, LOC100723927, NEMP2, DEPDC1B, CCDC150, NEMP1, UBALD1, CCDC34, UBALD2, CCDC77, ENSCPOP00000032241 -> Mixed, incl. NEMP family, and UBA-like domain-containing protein 1/2
ZNF367, C3orf14, GSTCD, LOC100723927, DEPDC1B, CCDC150, NEMP1, CCDC34, CCDC77, ENSCPOP00000032241 -> Mixed, incl. Coiled-coil domain-containing protein 150, and NEMP family
GSTCD, DEPDC1B, NEMP1, CCDC34, CCDC77 -> Mixed, incl. NEMP family, and RhoGAP domain
TMEM170B, TMEM143, ARL6IP5, PRAF2, FAM241B -> PRA1 family protein, and Transmembrane protein 170
HIGD1A, TMEM255A, LOC100722835, H0VH41_CAVPO, RLF, FAM83F, C11orf53, TCFL5, LOC100713901, RNF227, OR10G2, WBP1L, ENSCPOP00000024039, SERTM2, SMIM32, TNRC6B, COLCA2, Xkr5, SAMD11 -> Mostly uncharacterized, incl. FAM70 protein, and Argonaute hook
HIGD1A, TMEM255A, LOC100722835, RLF, C11orf53, LOC100713901, RNF227, WBP1L, ENSCPOP00000024039, SERTM2, SMIM32, COLCA2, Xkr5, SAMD11 -> Mostly uncharacterized, incl. FAM70 protein, and SAM domain binding
HIGD1A, TMEM255A, RLF, C11orf53, WBP1L, COLCA2 -> Mixed, incl. FAM70 protein, and WW domain-binding protein 1
LOC100713901, RNF227, SERTM2, SMIM32, Xkr5 -> Mixed, incl. XK-related protein, and Zinc finger, RING-type, eukaryotic
H0VH41_CAVPO, FAM83F, TCFL5, OR10G2, TNRC6B -> Mixed, incl. Argonaute hook, and Niban-like
HS1BP3, ICK, MAK, EMP3, NXN, ESRP2, H0V2A9_CAVPO, GRHL2, KDM4D, TFCP2, GRHL3, SLC9C1, UBP1, ZNF750, GRHL1, PATZ1, GCM2, TFCP2L1, LDAH, SYNPR, MYRF, MYRFL, ZGPAT, ARHGAP29, CCDC60, H0VWS4_CAVPO, MEIOC, GMEB2, H0VYM4_CAVPO, SYDE1, SYNGR4, CTNS, H0W6Y0_CAVPO, USP54, GMEB1, ESRP1, CUNH5orf63, SYPL2, GCM1, FAM161B, SYNGR1, OVOL1, SYNGR3, PLP2, PID1, LGALS1, SCAMP1, GLIS2 -> Mixed, incl. CP2 transcription factor, and Marvel domain
ICK, MAK, ESRP2, GRHL2, TFCP2, GRHL3, UBP1, ZNF750, GRHL1, TFCP2L1, SYNPR, MYRF, MYRFL, ZGPAT, ARHGAP29, H0VWS4_CAVPO, GMEB2, SYNGR4, H0W6Y0_CAVPO, GMEB1, ESRP1, SYPL2, FAM161B, SYNGR1, OVOL1, SYNGR3, PID1, SCAMP1, GLIS2 -> Mixed, incl. CP2 transcription factor, and Synaptogyrin
ICK, MAK, TFCP2, UBP1, TFCP2L1, SYNPR, MYRF, MYRFL, ZGPAT, H0VWS4_CAVPO, GMEB2, SYNGR4, H0W6Y0_CAVPO, GMEB1, SYPL2, FAM161B, SYNGR1, SYNGR3, PID1, SCAMP1 -> Mixed, incl. Synaptogyrin, and SAM domain
ICK, MAK, SYNPR, MYRF, MYRFL, H0VWS4_CAVPO, SYNGR4, SYPL2, SYNGR1, SYNGR3, SCAMP1 -> Mixed, incl. Synaptogyrin, and NDT80 DNA-binding domain
ICK, MAK, MYRF, MYRFL, H0VWS4_CAVPO, SYNGR1 -> Mixed, incl. NDT80 DNA-binding domain, and Negative regulation of non-motile cilium assembly
SYNPR, SYNGR4, SYPL2, SYNGR3, SCAMP1 -> Synaptogyrin, and Synaptophysin/synaptoporin
Csnk2a1, CSNK2A2, CSNK2B, FUNDC1, Ly6g5b -> Protein kinase CK2 complex, and FUN14 family
TFCP2, UBP1, TFCP2L1, FAM161B, PID1 -> SAM domain, and Protein FAM161A/B
ESRP2, GRHL2, GRHL1, ESRP1, GLIS2 -> CP2 transcription factor, and C2H2-type zinc-finger protein GLI-like
EMP3, NXN, H0V2A9_CAVPO, KDM4D, SLC9C1, PATZ1, GCM2, CCDC60, MEIOC, H0VYM4_CAVPO, SYDE1, USP54, GCM1, PLP2, LGALS1 -> Mixed, incl. GCM, small domain, and FAM178 family
NXN, KDM4D, SLC9C1, CCDC60, H0VYM4_CAVPO, USP54 -> Mixed, incl. FAM178 family, and Thioredoxin-like
EMP3, H0V2A9_CAVPO, PATZ1, PLP2, LGALS1 -> Mixed, incl. Galectin complex, and HMG-I/HMG-Y, DNA-binding, conserved site
FAM120A, DNAJC28, CARD19, THEG, CMTR1, H0VHP4_CAVPO, ZMYND12, Fam3b, SIX5, PHF8, FAM120C, SUSD3, HMGN3, MPLKIP, ZNF143 -> Mixed, incl. Constitutive coactivator of PPAR-gamma, and Cap mRNA methylation
CMTR1, SIX5, PHF8, FAM120C, HMGN3, ZNF143 -> Mixed, incl. Cap mRNA methylation, and Regulation of ribosomal DNA heterochromatin assembly
TTC19, LYPD6, RPS6KC1, APPBP2, LYPD6B -> Ly6/PLAUR domain-containing protein 6-like, and Tetratricopeptide repeat
DNAJC28, CARD19, THEG, Fam3b, SUSD3, MPLKIP -> Mixed, incl. Testicular haploid expressed repeat, and Golgi vesicle prefusion complex stabilization
ZSWIM2, OAZ2, TM9SF3, OAZ3, DPY19L2, LZIC, OAZ1, Lemd1, SH2D4A, SPATA16, MLLT6, SPATA19, Gmcl1, MLLT10, SPATA46, AKAP4, KMT5C, TMEM144, TRIML1, CRISP2, Paox, ACRBP, DTHD1, LRRC3C, TNP1, DOT1L, SPEM2, SPACA3, SPEM1, H0W5W4_CAVPO, H0W6X6_CAVPO, ODF3B, RNF38, CCSAP, NPTX2, SSMEM1, ZPBP2, Ccdc15, AZIN1, DEDD, ENSCPOP00000023516, CEP70, SPACA1, KCTD9, CCDC62, PLXDC1, NREP, ODF3, ZBTB25, PLXDC2, ISG20L2, AGTRAP -> Mixed, incl. Ornithine decarboxylase regulator activity, and Spermatid development
TM9SF3, DPY19L2, Lemd1, SPATA16, SPATA19, Gmcl1, SPATA46, AKAP4, CRISP2, ACRBP, DTHD1, LRRC3C, TNP1, SPEM2, SPACA3, SPEM1, H0W5W4_CAVPO, H0W6X6_CAVPO, ODF3B, CCSAP, NPTX2, SSMEM1, ZPBP2, CEP70, SPACA1, CCDC62, ODF3, ZBTB25 -> Mostly uncharacterized, incl. Spermatid maturation protein 1, and Outer dense fiber
Lemd1, SPATA19, AKAP4, CRISP2, DTHD1, TNP1, SPEM2, SPEM1, H0W5W4_CAVPO, H0W6X6_CAVPO, ODF3B, CCSAP, CEP70, ODF3 -> Mixed, incl. Spermatid maturation protein 1, and Outer dense fiber
AKAP4, CRISP2, TNP1, SPEM2, SPEM1, H0W6X6_CAVPO -> Mixed, incl. Spermatid maturation protein 1, and ShKT domain
TM9SF3, DPY19L2, SPATA16, SPATA46, ACRBP, LRRC3C, SPACA3, SSMEM1, ZPBP2, SPACA1, CCDC62 -> Mixed, incl. Acrosome assembly, and Fusion of sperm to egg plasma membrane involved in single fertilization
DPY19L2, SPATA16, ACRBP, SPACA3, SPACA1, CCDC62 -> Mixed, incl. Acrosomal matrix, and Dpy-19/Dpy-19-like
